Glycolysis / Gluconeogenesis in Anabaena cylindrica PCC 7122
Subsystem of EMBL GEMs Anabaena cylindrica PCC 7122, a genome-scale metabolic model of Anabaena cylindrica PCC 7122. It holds 24 reactions and 36 genes.
The model file names no subsystems; reactions are grouped by the subsystem or pathway that their identifiers have in BiGG, VMH, KEGG or MetaCyc, so a group may be only a fragment of its pathway.

- Ethanol + NADP+ <-> Acetaldehyde + H+ + NADPH in the cytosol. Alcohol dehydrogenase (ethanol, NADP) (EC 1.1.1.1, 1.1.1.184, 1.1.1.2), encoded by WP_015213517.1.
- D-Glycerate 2-phosphate <-> H2O + Phosphoenolpyruvate in the cytosol. Enolase (EC 4.2.1.11), encoded by WP_015214748.1.
- ADP + H+ + Phosphoenolpyruvate -> ATP + Pyruvate in the cytosol. Pyruvate kinase (EC 2.7.1.40), encoded by WP_015212755.1 or WP_015216873.1 or WP_042465784.1.
- CoA + NAD+ + Pyruvate -> Acetyl-CoA + CO2 + NADH in the cytosol. Pyruvate dehydrogenase (EC 2.3.1.12), encoded by WP_015212906.1 and WP_015213581.1 and WP_015215597.1.
- CoA + Pyruvate + 2 Oxidized ferredoxin -> Acetyl-CoA + CO2 + H+ + 2 Reduced ferredoxin in the cytosol. Pyruvate-ferredoxin oxidoreductase (EC 1.2.7.1, 1.2.7.11), encoded by WP_015213025.1.
- ATP + H2O + Pyruvate -> AMP + 2 H+ + Phosphoenolpyruvate + Phosphate in the cytosol. Phosphoenolpyruvate synthase (EC 2.7.9.2), encoded by WP_015214957.1 or WP_015216189.1 or WP_015216432.1.
- D-Fructose 1,6-bisphosphate <-> Dihydroxyacetone phosphate + Glyceraldehyde 3-phosphate in the cytosol. Fructose-bisphosphate aldolase (EC 4.1.2.13), encoded by WP_015215611.1 or WP_015217327.1.
- Dihydroxyacetone phosphate <-> Glyceraldehyde 3-phosphate in the cytosol. Triose-phosphate isomerase (EC 5.3.1.1), encoded by WP_042465976.1.
- D-Fructose 6-phosphate <-> Dihydroxyacetone + Glyceraldehyde 3-phosphate in the cytosol. Fructose 6-phosphate aldolase (EC 4.1.2), no gene assigned.
- Glyceraldehyde 3-phosphate + NAD+ + Phosphate <-> 3-Phospho-D-glyceroyl phosphate + H+ + NADH in the cytosol. Glyceraldehyde-3-phosphate dehydrogenase (EC 1.2.1.59), encoded by WP_015212756.1 or WP_015217000.1.
- 3-Phospho-D-glyceroyl phosphate + H+ + NADPH -> Glyceraldehyde 3-phosphate + NADP+ + Phosphate in the cytosol. Glyceraldehyde-3-phosphate dehydrogenase (NAD(P)+) (phosphorylating) (EC 1.2.1.59), encoded by WP_015212526.1 or WP_015217000.1.
- 3-Phospho-D-glycerate + ATP <-> 3-Phospho-D-glyceroyl phosphate + ADP in the cytosol. Phosphoglycerate kinase (EC 2.7.2.3), encoded by WP_015217208.1.
- D-Fructose 1,6-bisphosphate + H2O -> D-Fructose 6-phosphate + Phosphate in the cytosol. Fructose-bisphosphatase (EC 3.1.3.11), encoded by WP_015213247.1 or WP_042465971.1.
- Beta D glucose 6 phosphate <-> D-Fructose 6-phosphate in the cytosol. Glucose 6 phosphate isomerase (EC 5.3.1.9), encoded by WP_015214525.1.
- D-Glucose 6-phosphate <-> D-Fructose 6-phosphate in the cytosol. Glucose-6-phosphate isomerase (EC 5.3.1.9), encoded by WP_015214525.1.
- D-Glucose 1-phosphate + H2O -> D-Glucose + Phosphate in the periplasm. Glucose-1-phosphatase (EC 3.1.3.10), encoded by WP_015215347.1.
- D-Glycerate 2-phosphate <-> 3-Phospho-D-glycerate in the cytosol. Phosphoglycerate mutase (EC 5.4.2.12), encoded by WP_015213657.1 or WP_015215153.1 or WP_015216139.1 or WP_015216529.1.
- D-Glucose 6-phosphate + H2O -> D-Glucose + Phosphate in the cytosol. Glucose-6-phosphate phosphatase (EC 3.1.3.9), encoded by WP_015214856.1.
- ATP + D-Glucose -> ADP + D-Glucose 6-phosphate + H+ in the cytosol. Hexokinase (D-glucose:ATP) (EC 2.7.1.2), encoded by WP_015213614.1 or WP_015213632.1 or WP_042465712.1.
- Glycogen -> Branching glycogen in the cytosol. 1,4-alpha-glucan branching enzyme (glycogen -> bglycogen) (EC 2.4.1.18), encoded by WP_015216701.1.
- Branching glycogen -> Glycogen in the cytosol. Glycogen debranching enzyme (bglycogen -> glycogen) (EC 2.4.1.18), no gene assigned.
- Glycogen + Phosphate -> D-Glucose 1-phosphate in the cytosol. Glycogen phosphorylase, encoded by WP_015214620.1 or WP_015215341.1 or WP_015216701.1.
- ATP + D-Glucose 1-phosphate + H+ -> ADPglucose + Diphosphate in the cytosol. Glucose-1-phosphate adenylyltransferase (EC 2.7.7.27), encoded by WP_015215347.1.
- ADPglucose -> ADP + Glycogen + H+ in the cytosol. Glycogen synthase (ADPGlc) (EC 2.4.1.21), encoded by WP_015212569.1 or WP_015217187.1.